Methionine biosynthesis in Paradesulfovibrio bizertensis SY-1

Genome GCF_021391355.1 (Thermodesulfobacteriota); 4 of 10 orthologous groups present.

- ThrA, Homoserine dehydrogenase (COG0460; EC 1.1.1.3): LWC08_RS00210 (WP_078683902.1, 427 aa)
  (1) L-homoserine + NAD(+) = L-aspartate 4-semialdehyde + NADH + H(+). (2) L-homoserine + NADP(+) = L-aspartate 4-semialdehyde + NADPH + H(+)
- MetH1, Methionine synthase I (cobalamin-dependent), methyltransferase domain (COG0646; EC 2.1.1.13): LWC08_RS00680 (WP_233813941.1, 615 aa), LWC08_RS05395 (WP_233814939.1, 806 aa)
  (6S)-5-methyl-5,6,7,8-tetrahydrofolate + L-homocysteine = (6S)-5,6,7,8-tetrahydrofolate + L-methionine
- MetH2, Methionine synthase I, cobalamin-binding domain (COG1410; EC 2.1.1.13): LWC08_RS05395 (WP_233814939.1, 806 aa)
  (6S)-5-methyl-5,6,7,8-tetrahydrofolate + L-homocysteine = (6S)-5,6,7,8-tetrahydrofolate + L-methionine
- MetK, S-adenosylmethionine synthetase (COG0192; EC 2.5.1.6): LWC08_RS12495 (WP_078685238.1, 390 aa)
  L-methionine + ATP + H2O = S-adenosyl-L-methionine + phosphate + diphosphate
Not found in this genome: MetA (COG1897), MetC (COG0626), MET2 (COG2021), MET17 (COG2873), MetE (COG0620), MetK2 (COG1812)
